L-arginine biosynthesis in Paraurantiacibacter namhicola

Class: Amino-acid biosynthesis. Proteins placed by automatic annotation (unreviewed entries).

Sub-pathway: N(2)-acetyl-L-ornithine from L-glutamate
Step 1 of 4: amino-acid N-acetyltransferase (EC 2.3.1.1); glutamate N-acetyltransferase (EC 2.3.1.35). Genes: argJ (A6F65_01880, A0A1C7D9M8)
  L-glutamate + acetyl-CoA = N-acetyl-L-glutamate + CoA + H(+) [RHEA:24292]
  N(2)-acetyl-L-ornithine + L-glutamate = N-acetyl-L-glutamate + L-ornithine [RHEA:15349]
Step 2 of 4: acetylglutamate kinase (EC 2.7.2.8). Genes: argB (A6F65_00696, A0A1C7D6E0)
  N-acetyl-L-glutamate + ATP = N-acetyl-L-glutamyl 5-phosphate + ADP [RHEA:14629]
Step 4 of 4: acetylornithine transaminase (EC 2.6.1.11). Genes: argD (A6F65_00283, A0A1C7D569)
  N(2)-acetyl-L-ornithine + 2-oxoglutarate = N-acetyl-L-glutamate 5-semialdehyde + L-glutamate [RHEA:18049]

Sub-pathway: carbamoyl phosphate from bicarbonate
Step 1 of 1: carbamoyl-phosphate synthase (glutamine-hydrolyzing) (EC 6.3.5.5). Genes: carA (A6F65_01625, A0A1C7D8X0)
  hydrogencarbonate + L-glutamine + 2 ATP + H2O = carbamoyl phosphate + L-glutamate + 2 ADP + phosphate + 2 H(+) [RHEA:18633]
  L-glutamine + H2O = L-glutamate + NH4(+) [RHEA:15889]
Step 1 of 1: carbamoyl-phosphate synthase (glutamine-hydrolyzing) (EC 6.3.5.5); carbamoyl-phosphate synthase (ammonia) (EC 6.3.4.16). Genes: carB (A6F65_01626, A0A1C7D909)
  hydrogencarbonate + L-glutamine + 2 ATP + H2O = carbamoyl phosphate + L-glutamate + 2 ADP + phosphate + 2 H(+) [RHEA:18633]
  hydrogencarbonate + NH4(+) + 2 ATP = carbamoyl phosphate + 2 ADP + phosphate + 2 H(+) [RHEA:18029]

Sub-pathway: L-arginine from L-ornithine and carbamoyl phosphate
Step 2 of 3: argininosuccinate synthase (EC 6.3.4.5). Genes: argG (A6F65_01370, A0A1C7D860)
  L-citrulline + L-aspartate + ATP = 2-(N(omega)-L-arginino)succinate + AMP + diphosphate + H(+) [RHEA:10932]
Step 3 of 3: argininosuccinate lyase (EC 4.3.2.1). Genes: argH1 (A6F65_01088, A0A1C7D7D2)
  2-(N(omega)-L-arginino)succinate = fumarate + L-arginine [RHEA:24020]
